A KEGG organism pathway
Organism: Blautia luti (Prokaryotes > Bacteria > Clostridia > Blautia)
Genes are placed on KEGG's reference pathway by orthology. The organism may not use every step.
Only part of this genome's gene assignments is listed here.

Reactions
- Propan-2-ol <=> Acetone. Propan-2-ol + NAD+ <=> Acetone + NADH + H+ (R10703, EC 1.1.1.-). Catalysed by alcohol dehydrogenase: Blut17040_22540.
- Succinate <=> Fumarate. Quinone + Succinate <=> Hydroquinone + Fumarate (R02164, EC 1.3.5.1). Catalysed by succinate dehydrogenase flavoprotein subunit: sdhA (Blut17040_33570); succinate dehydrogenase iron-sulfur subunit: sdhB (Blut17040_33560).
- Pyruvate => Acetyl-CoA. Acetyl-CoA + Formate <=> CoA + Pyruvate (R00212, EC 2.3.1.54). Catalysed by formate C-acetyltransferase: pflB_1 (Blut17040_19550), pflB_2 (Blut17040_24560).
- Pyruvate => (S)-2-Acetolactate. (S)-2-Acetolactate + CO2 <=> 2 Pyruvate (R00226, EC 2.2.1.6). Catalysed by acetolactate synthase I/II/III large subunit: ilvB_1 (Blut17040_20520), ilvB_2 (Blut17040_26530), ilvB_3 (Blut17040_32480); acetolactate synthase I/III small subunit: ilvN_1 (Blut17040_11280), ilvN_2 (Blut17040_26540).
- Pyruvate => Acetyl-CoA. 2 Reduced ferredoxin + Acetyl-CoA + CO2 + 2 H+ <=> 2 Oxidized ferredoxin + Pyruvate + CoA (R01196, EC 1.2.7.1). Catalysed by pyruvate-ferredoxin/flavodoxin oxidoreductase: nifJ (Blut17040_19830).
- Crotonoyl-CoA => Butanoyl-CoA. Butanoyl-CoA + NAD+ <=> Crotonoyl-CoA + NADH + H+ (R01171, EC 1.3.1.44). Catalysed by enoyl-[acyl-carrier protein] reductase / trans-2-enoyl-CoA reductase (NAD+): Blut17040_09450.
- Glutaconyl-1-CoA => Crotonoyl-CoA. Glutaconyl-1-CoA <=> Crotonoyl-CoA + CO2 (R03028, EC 1.3.8.6, 7.2.4.5). Catalysed by carboxybiotin decarboxylase: Blut17040_13050.

This pathway is Butanoate metabolism - Blautia luti.
KEGG pathway blui00650
Class: Metabolism > Carbohydrate metabolism
